# Phytohormone action > cytokinin > perception and signal transduction > signal transducer (AHP)

Organism: Phyllostachys edulis
Source: MapMan bin assignment (PLAZA 5.0)

Genes assigned to this bin (12):
PH02Gene23351 PH02Gene42341 PH02Gene44390 PH02Gene15129 PH02Gene13780 PH02Gene34486 PH02Gene31843 PH02Gene08019 PH02Gene37404 PH02Gene08183 PH02Gene45441 PH02Gene33224

Identifier: 11.4.2.2
Parent bin: Phytohormone action > cytokinin > perception and signal transduction
